Solute transport > carrier-mediated transport > BART superfamily > BASS family > 2-keto acid transporter (BAT)
Beta vulgaris, MapMan bin assignment (PLAZA 5.0)

Identifier: 24.2.5.1.1
Parent bin: Solute transport > carrier-mediated transport > BART superfamily > BASS family

Genes assigned to this bin (5):
EL10Ac4g08437, EL10Ac4g08445, EL10Ac5g10622, EL10Ac5g12655, EL10Ac8g18562
